# Spliceosome - Typha angustifolia (narrow-leaf cattail)
KEGG pathway tang03040
Organism: Typha angustifolia (narrow-leaf cattail) (Eukaryotes > Plants > Monocots > Cattail family)
Derived from the reference map by orthology, which does not show that the pathway is active here.
Only part of this genome's gene assignments is listed here.
Class: Genetic Information Processing > Transcription

After transcription, eukaryotic mRNA precursors contain protein-coding exons and noncoding introns. In the following splicing, introns are excised and exons are joined by a macromolecular complex, the spliceosome. The standard spliceosome is made up of five small nuclear ribonucleoproteins (snRNPs), U1, U2, U4, U5, and U6 snRNPs, and several spliceosome-associated proteins (SAPs). Spliceosomes are not a simple stable complex, but a dynamic family of particles that assemble on the mRNA precursor and help fold it into a conformation that allows transesterification to proceed. Various spliceosome forms (e.g. A-, B- and C-complexes) have been identified.

## Genes
  140758693: stromal 70 kDa heat shock-related protein, chloroplastic [K03283]
  140761062: heat shock cognate 70 kDa protein [K03283]
  140762573: stromal 70 kDa heat shock-related protein, chloroplastic-like [K03283]
  140765717: heat shock cognate 70 kDa protein 2-like [K03283]
  140766200: heat shock cognate 70 kDa protein 2-like [K03283]
  140768256: stromal 70 kDa heat shock-related protein, chloroplastic-like [K03283]
  140775572: heat shock cognate 70 kDa protein 2 [K03283]
  140776244: heat shock cognate 70 kDa protein-like [K03283]
  140776611: heat shock cognate 70 kDa protein 2-like [K03283]
  140779126: stromal 70 kDa heat shock-related protein, chloroplastic [K03283]
  140779208: heat shock cognate 70 kDa protein 2-like [K03283]
  140779301: heat shock 70 kDa protein-like [K03283]
  140773369: SNW domain-containing protein 1 [K06063]
  140775512: peptidyl-prolyl isomerase H (cyclophilin H) [K09567; EC 5.2.1.8]
  140767442: pre-mRNA-processing factor 19 isoform X1 [K10599; EC 2.3.2.27]
  140763596: small nuclear ribonucleoprotein B and B' [K11086]
  140777109: small nuclear ribonucleoprotein D1 [K11087]
  140760771: U1 small nuclear ribonucleoprotein A-like [K11091]
  140768536: U2 small nuclear ribonucleoprotein A' [K11092]
  140767698: U1 small nuclear ribonucleoprotein 70kDa [K11093]
  140775330: U2 small nuclear ribonucleoprotein B'' [K11094]
  140759686: U1 small nuclear ribonucleoprotein C-like [K11095]
  140767331: uncharacterized protein [K11095]
  140776948: small nuclear ribonucleoprotein E [K11097]
  140771910: U4/U6.U5 tri-snRNP-associated protein 1 [K11984]
  140767644: U6 snRNA-associated Sm-like protein LSm2 [K12621]
  140774039: U6 snRNA-associated Sm-like protein LSm3 [K12622]
  140775980: sm-like protein LSM4 [K12623]
  140765970: U6 snRNA-associated Sm-like protein LSm5 [K12624]
  140759230: U6 snRNA-associated Sm-like protein LSm7 [K12626]
  140771442: U6 snRNA-associated Sm-like protein LSm8 [K12627]
  140764869: U4/U6 small nuclear ribonucleoprotein PRP4 [K12662]
  140768173: peptidyl-prolyl cis-trans isomerase-like 1 [K12733; EC 5.2.1.8]
  140765608: ATP-dependent RNA helicase DDX46/PRP5 [K12811; EC 5.6.2.7]
  140777277: pre-mRNA-processing factor 17 [K12816]
  140762291: uncharacterized protein [K12817]
  140773312: ATP-dependent RNA helicase DEAH11, chloroplastic-like [K12818; EC 5.6.2.6]
  140777520: probable pre-mRNA-splicing factor ATP-dependent RNA helicase DEAH5 [K12818; EC 5.6.2.6]
  140764824: probable pre-mRNA-splicing factor ATP-dependent RNA helicase DEAH2 isoform X1 [K12820; EC 5.6.2.6]
  140778402: pre-mRNA-processing factor 40 [K12821]
  140779910: RNA-binding protein 25 [K12822]
  140765151: DEAD-box ATP-dependent RNA helicase 20 [K12823; EC 5.6.2.7]
  140770539: ATP-dependent RNA helicase-like protein DB10 isoform X1 [K12823; EC 5.6.2.7]
  140766705: transcription elongation regulator 1 [K12824]
  140771673: splicing factor 3A subunit 1 [K12825]
  140762354: splicing factor 3A subunit 2 [K12826]
  140771187: splicing factor 3A subunit 3 [K12827]
  140760018: splicing factor 3B subunit 1 [K12828]
  140770808: splicing factor 3B subunit 2 [K12829]
  140764265: splicing factor 3B subunit 5 [K12832]
  140776109: pre-mRNA branch site protein p14 [K12833]
  140760934: PHD finger-like domain-containing protein 5A [K12834]
  140776361: ATP-dependent RNA helicase DDX42 [K12835; EC 5.6.2.7]
  140769196: survival of motor neuron-related-splicing factor 30 [K12839]
  140772453: splicing factor 45 [K12840]
  140771661: U2-associated protein SR140 [K12842]
  140758823: U4/U6 small nuclear ribonucleoprotein PRP3 [K12843]
  140772385: U4/U6 small nuclear ribonucleoprotein PRP31 [K12844]
  140773850: uncharacterized protein [K12845]
  140779393: U4/U6.U5 tri-snRNP-associated protein 3 [K12846]
  140771478: U4/U6.U5 tri-snRNP-associated protein 2 [K12847]
  140770255: U4/U6.U5 tri-snRNP component SNU23 [K12848]
  140776419: pre-mRNA-splicing factor 38A [K12849]
  140777918: pre-mRNA-splicing factor 38B [K12850]
  140766648: 116 kDa U5 small nuclear ribonucleoprotein component [K12852]
  140767018: pre-mRNA-splicing helicase BRR2 [K12854; EC 5.6.2.6]
  140766581: pre-mRNA-processing factor 6 [K12855]
  140778194: pre-mRNA-processing factor 8 [K12856]
  140760050: Prp8 binding protein [K12857]
  140773503: ATP-dependent RNA helicase DDX23/PRP28 [K12858; EC 5.6.2.7]
  140766810: U5 snRNP protein, DIM1 family [K12859]
  140769027: cell division cycle 5-like protein [K12860]
  140764195: pre-mRNA-splicing factor SPF27 homolog [K12861]
  140779231: protein pleiotropic regulatory locus 1 [K12862]
  140770502: protein CWC15 [K12863]
  140769545: beta-catenin-like protein 1 [K12864]
  140769612: polyglutamine-binding protein 1 [K12865]
  140776311: pre-mRNA-splicing factor SYF1 [K12867]
  140768914: crooked neck [K12869]
  140765706: pre-mRNA-splicing factor ISY1 [K12870]
  140774585: intron-binding protein aquarius [K12874]
  140772815: apoptotic chromatin condensation inducer in the nucleus [K12875]
  140763440: protein mago nashi [K12877]
  140763341: THO complex subunit 1 [K12878]
  140768506: THO complex subunit 2 [K12879]
  140771645: THO complex subunit 3 [K12880]
  140775597: THO complex subunit 4B-like [K12881]
  140775979: nuclear cap-binding protein subunit 1 [K12882]
  140764758: nuclear cap-binding protein subunit 2 [K12883]
  140760599: uncharacterized protein [K12891]
  140778512: serine/arginine-rich splicing factor RSZ21A-like isoform X1 [K12896]
  140766771: uncharacterized RNA-binding protein C25G10.01 [K12897]
  140775765: eukaryotic initiation factor 4A-III homolog A-like [K13025; EC 5.6.2.7]
  140776169: transcription initiation factor TFIID subunit 15b [K13098]
  140767710: protein MOS2-like [K13101]
  140770961: pre-mRNA-splicing factor CWC26 [K13106]
  140759996: THO complex subunit 5 [K13174]
  140779655: THO complex subunit 6 [K13175]
  140776744: THO complex subunit 7 [K13176]
  140777810: U1 spliceosomal RNA [K14276]
  140777286: pre-mRNA-splicing factor CWC25 [K28450]
  140777312: splicing factor YJU2 [K28527]
